A KEGG organism pathway
Organism: Marichromatium purpuratum (Prokaryotes > Bacteria > other Gammaproteobacteria > Marichromatium)
The steps and any description are KEGG's general ones. This genome's genes are matched to them by orthology.
Only part of this genome's gene assignments is listed here.

Reaction sequence 1
(1) Pyruvate => (R)-2-Methylmalate. Acetyl-CoA + Pyruvate + H2O <=> (R)-2-Methylmalate + CoA (R07399, EC 2.3.3.21). Catalysed by (R)-citramalate synthase: MARPU_14585.
(2) (R)-2-Methylmalate <=> 2-Methylmaleate. (R)-2-Methylmalate <=> 2-Methylmaleate + H2O (R03896, EC 4.2.1.35). Catalysed by 3-isopropylmalate/(R)-2-methylmalate dehydratase large subunit: MARPU_06725; 3-isopropylmalate/(R)-2-methylmalate dehydratase small subunit: MARPU_06730.
(3) 2-Methylmaleate <=> D-erythro-3-Methylmalate. 2-Methylmaleate + H2O <=> D-erythro-3-Methylmalate (R03898, EC 4.2.1.35). Catalysed by 3-isopropylmalate/(R)-2-methylmalate dehydratase large subunit: MARPU_06725; 3-isopropylmalate/(R)-2-methylmalate dehydratase small subunit: MARPU_06730.
(4) D-erythro-3-Methylmalate <=> 2-Oxobutanoate. 2-Oxobutanoate + CO2 + NADH + H+ <=> D-erythro-3-Methylmalate + NAD+ (R00994, EC 1.1.1.85). Catalysed by 3-isopropylmalate dehydrogenase: MARPU_06735.

Further reactions
  Pyruvate => (S)-2-Acetolactate. (S)-2-Acetolactate + CO2 <=> 2 Pyruvate (R00226, EC 2.2.1.6). Catalysed by acetolactate synthase I/II/III large subunit: MARPU_04495, MARPU_12230; acetolactate synthase I/III small subunit: MARPU_04500.
  Itaconate <=> Itaconyl-CoA. ATP + Itaconate + CoA <=> ADP + Orthophosphate + Itaconyl-CoA (R02404, EC 6.2.1.5). Catalysed by succinyl-CoA synthetase alpha subunit: MARPU_10390; succinyl-CoA synthetase beta subunit: sucC (MARPU_10395).

Name of this pathway: C5-Branched dibasic acid metabolism - Marichromatium purpuratum
KEGG pathway mpur00660
Class: Metabolism > Carbohydrate metabolism

Modules complete in this genome
  Isoleucine biosynthesis, pyruvate => 2-oxobutanoate (M00535)
